Amino acids and related molecules in Nocardiopsis baichengensis YIM 90130
Subsystem of EMBL GEMs Nocardiopsis baichengensis YIM 90130, a genome-scale metabolic model of Nocardiopsis baichengensis YIM 90130. It holds 4 reactions and 4 genes.
The model file names no subsystems; reactions are grouped by the subsystem or pathway that their identifiers have in BiGG, VMH, KEGG or MetaCyc, so a group may be only a fragment of its pathway.

- L-Arginine + H2O -> Urea + L Ornithine in the cytosol. Arginase (EC 3.5.3.1), encoded by WP_017537723.1.
- 2-Oxoglutarate + L Ornithine -> L-Glutamate + L-Glutamate 5-semialdehyde in the cytosol. Ornithine transaminase (EC 2.6.1.13), encoded by WP_017536847.1.
- D-Alanyl-D-alanine + H2O -> 2 D-Alanine in the extracellular space. D alanyl aminopeptidase (EC 3.4.13.22), encoded by WP_017557711.1.
- H2O + 4-Imidazolone-5-propanoate -> N-Formimidoyl-L-glutamate in the cytosol. Imidazolonepropionase (EC 3.5.2, 3.5.2.7), encoded by WP_017559680.1.